Glutamate metabolism in Acinetobacter guillouiae KCTC 23200
Subsystem of AGORA2 Acinetobacter guillouiae KCTC 23200, a genome-scale metabolic model of Acinetobacter guillouiae KCTC 23200, version 2.01. It holds 8 reactions and 8 genes.

reaction | equation | compartment | EC | gene rule | PMID
GLUR: glutamate racemase | D-Glutamate <=> L-glutamate | cytosol | 5.1.1.3 | TR14_RS10860 | -
GLNS: Glutamine Synthetase | ATP + L-glutamate + Ammonium => ADP + L-glutamine + proton + hydrogenphosphate | cytosol | 6.3.1.2 | TR14_RS15725 | -
GLUN: glutaminase | L-glutamine + Water => L-glutamate + Ammonium | cytosol | 1.4.1.13, 1.4.7.1, 3.5.1.2, 3.5.1.38, 4.3.3.6, 6.3.4.2, 6.3.5.2, 6.3.5.4, 6.3.5.5 | TR14_RS16745 | -
GLUDxi: glutamate dehydrogenase (NAD) | L-glutamate + Water + Nicotinamide adenine dinucleotide => 2-Oxoglutarate + proton + Nicotinamide adenine dinucleotide - reduced + Ammonium | cytosol | 1.4.1.4 | TR14_RS04395 | -
GLUDy: glutamate dehydrogenase (NADP) | L-glutamate + Water + Nicotinamide adenine dinucleotide phosphate <=> 2-Oxoglutarate + proton + Nicotinamide adenine dinucleotide phosphate - reduced + Ammonium | cytosol | 1.4.1.4 | TR14_RS04395 or TR14_RS16585 | -
GLUOX: L-Glutamate:NADP+ oxidoreductase (transaminating) | 2 L-glutamate + Nicotinamide adenine dinucleotide phosphate <=> 2-Oxoglutarate + L-glutamine + proton + Nicotinamide adenine dinucleotide phosphate - reduced | cytosol | 1.4.1.13 | TR14_RS09185 and TR14_RS09190 | -
P5CD: 1-pyrroline-5-carboxylate dehydrogenase | 1-Pyrroline-5-carboxylate + 2 Water + Nicotinamide adenine dinucleotide => L-glutamate + proton + Nicotinamide adenine dinucleotide - reduced | cytosol | 1.5.1.12 | TR14_RS18945 | -
PUTA3: 1-pyrroline-5-carboxylate dehydrogenase | L-Glutamate 5-semialdehyde + Water + Nicotinamide adenine dinucleotide => L-glutamate + 2 proton + Nicotinamide adenine dinucleotide - reduced | cytosol | 1.5.1.12 | TR14_RS18945 | -